A KEGG organism pathway
Organism: Ooceraea biroi (clonal raider ant) (Eukaryotes > Animals > Insects > Hymenoptera)
Derived from the reference map by orthology, which does not show that the pathway is active here.

[Genes]
  Roc1a (105284276): regulator of cullins 1a [K03868; EC 2.3.2.32]
  Cul4 (105287523): cullin 4 [K10609]
  pic (105281228): DNA damage-binding protein pic [K10610]
  Xpc (105276022): DNA repair protein complementing XP-C cells homolog isoform X1 [K10838]
  105282775: DNA excision repair protein ERCC-6 [K10841]
  RpII215 (105274537): RNA polymerase II subunit RpII215 [K03006; EC 2.7.7.6]
  105283327: DNA-directed RNA polymerase II subunit RPB2 [K03010; EC 2.7.7.6]
  RpII140 (105286398): RNA polymerase II subunit RpII140 [K03010; EC 2.7.7.6]
  RpII33 (105287540): RNA polymerase III subunit RpII33 [K03011]
  Rpb5 (105275751): DNA-directed RNA polymerases I, II, and III subunit Rpb5 [K03013]
  RpII18 (105283449): RNA polymerase II subunit RpII18 [K03014]
  Rpb7 (105284122): DNA-directed RNA polymerase II subunit RPB7 [K03015]
  Rpb8 (105282978): DNA-directed RNA polymerases I, II, and III subunit Rpb8 isoform X1 [K03016]
  RpII15 (105284456): RNA polymerase II subunit RpII15 [K03017]
  Rpb10 (105274730): DNA-directed RNA polymerases I, II, and III subunit Rpb10 [K03007]
  Rpb12 (105277355): DNA-directed RNA polymerases I, II, and III subunit Rpb12 [K03009]
  Rpb11 (105280969): DNA-directed RNA polymerase II subunit RPB11 [K03008]
  Polr2M (105283370): RNA polymerase II subunit M [K21987]
  Cdk7 (105283487): cyclin-dependent kinase 7 [K02202; EC 2.7.11.22, 2.7.11.23]
  Mat1 (105286999): CDK-activating kinase assembly factor [K10842]
  CycH (105282094): cyclin H [K06634]
  hay (105279596): ATP-dependent DNA helicase hay isoform X1 [K10843; EC 5.6.2.4]
  Xpd (105283799): general transcription and DNA repair factor IIH helicase subunit XPD isoform X1 [K10844; EC 5.6.2.3]
  Tfb5 (105277650): transcription factor B5 [K10845]
  Tfb1 (105282563): transcription factor B1 [K03141]
  Ssl1 (105276825): general transcription factor IIH subunit 2 Ssl1 [K03142]
  Tfb4 (105275996): transcription factor B4 [K03143]
  mrn (105280984): general transcription factor IIH subunit 4 marionette [K03144]
  mus201 (105275803): rad2 superfamily protein mus201 [K10846]
  RpA-70 (105282495): replication protein A 70 [K07466]
  105277998: replication protein A 32 kDa subunit [K10739]
  105284534: uncharacterized protein LOC105284534 isoform X1 [K10740]
  mei-9 (105278492): DNA repair endonuclease XPF mei-9 [K10848; EC 3.1.-.-]
  Ercc1 (105286328): DNA excision repair protein Ercc1 [K10849]
  PolD1 (105279222): DNA polymerase delta 1, catalytic subunit [K02327; EC 2.7.7.7]
  105275569: DNA polymerase delta subunit 2 [K02328]
  105287989: DNA polymerase delta small subunit [K02328]
  113563331: DNA polymerase delta subunit 2 [K02328]
  105283166: DNA polymerase delta subunit 3 [K03504]
  DNApol-epsilon255 (105276607): DNA polymerase epsilon catalytic subunit 1 isoform X1 [K02324; EC 2.7.7.7]
  DNApol-epsilon58 (105275218): DNA polymerase epsilon subunit 2 [K02325; EC 2.7.7.7]
  Chrac-14 (105286815): DNA polymerase epsilon subunit 3 Chrac-14 [K02326; EC 2.7.7.7]
  PolE4 (105281105): DNA polymerase epsilon subunit 4 [K03506; EC 2.7.7.7]
  PCNA (105281604): proliferating cell nuclear antigen [K04802]
  Gnf1 (105277580): germ line transcription factor 1 isoform X1 [K10754]
  RfC4 (105278282): replication factor C subunit RfC4 [K10755]
  105288114: replication factor C subunit 4 [K10755]
  RfC38 (105279355): replication factor C subunit RfC38 [K10756]
  RfC3 (105284999): replication factor C subunit RfC3 [K10756]
  DNAlig1 (105280257): DNA ligase 1 isoform X1 [K10747; EC 6.5.1.1, 6.5.1.6, 6.5.1.7]

The pathway described above: Nucleotide excision repair - Ooceraea biroi (clonal raider ant)
KEGG pathway obo03420
Class: Genetic Information Processing > Replication and repair
